Organism: Brassica oleracea
Source: MapMan bin assignment (PLAZA 5.0)

Genes assigned to this bin (2):
- BolC3t13903H
- BolC9t57849H

MapMan bin: RNA processing > RNA 3'-end processing > mRNA polyadenylation > Cleavage and Polyadenylation Specificity Factor (CPSF) complex > component Fip1
Identifier: 16.3.1.2.6
Parent bin: RNA processing > RNA 3'-end processing > mRNA polyadenylation > Cleavage and Polyadenylation Specificity Factor (CPSF) complex
